MapMan bin: Phytohormone action > auxin > perception and signal transduction > signal mediator (ARF7/ARF19)
Species: Arabidopsis thaliana
Database: MapMan bin assignment (PLAZA 5.0)
Identifier: 11.2.2.4
Parent bin: Phytohormone action > auxin > perception and signal transduction

Genes assigned to this bin (2):
- ARF19 (auxin response factor 19)
- NPH4 (Transcriptional factor B3 family protein / auxin-responsive factor AUX/IAA-like protein)
